A KEGG organism pathway
Organism: Bacillus thuringiensis serovar konkukian 97-27 (Prokaryotes > Bacteria > Bacilli > Bacillus)
Projected from a reference pathway through KEGG orthologs, so not all of it need apply to this organism.

Reaction sequence 1:
(1) D-Fructose 6-phosphate => D-Glucosamine 6-phosphate. L-Glutamine + D-Fructose 6-phosphate <=> L-Glutamate + D-Glucosamine 6-phosphate (R00768, EC 2.6.1.16). Catalysed by glutamine---fructose-6-phosphate transaminase (isomerizing): glmS (BT9727_0153).
(2) D-Glucosamine 6-phosphate <=> alpha-D-Glucosamine 1-phosphate. alpha-D-Glucosamine 1-phosphate <=> D-Glucosamine 6-phosphate (R02060, EC 5.4.2.10). Catalysed by phosphoglucosamine mutase: glmM (BT9727_0152).
(3) alpha-D-Glucosamine 1-phosphate => N-Acetyl-alpha-D-glucosamine 1-phosphate. Acetyl-CoA + alpha-D-Glucosamine 1-phosphate <=> CoA + N-Acetyl-alpha-D-glucosamine 1-phosphate (R05332, EC 2.3.1.157). Catalysed by bifunctional UDP-N-acetylglucosamine pyrophosphorylase / glucosamine-1-phosphate N-acetyltransferase: gcaD (BT9727_0044).
(4) N-Acetyl-alpha-D-glucosamine 1-phosphate => UDP-N-acetyl-alpha-D-glucosamine. UTP + N-Acetyl-alpha-D-glucosamine 1-phosphate <=> Diphosphate + UDP-N-acetyl-alpha-D-glucosamine (R00416, EC 2.7.7.23). Catalysed by bifunctional UDP-N-acetylglucosamine pyrophosphorylase / glucosamine-1-phosphate N-acetyltransferase: gcaD.
(5) UDP-N-acetyl-alpha-D-glucosamine => UDP-N-acetyl-3-(1-carboxyvinyl)-D-glucosamine. Phosphoenolpyruvate + UDP-N-acetyl-alpha-D-glucosamine <=> UDP-N-acetyl-3-(1-carboxyvinyl)-D-glucosamine + Orthophosphate (R00660, EC 2.5.1.7). Catalysed by UDP-N-acetylglucosamine 1-carboxyvinyltransferase: murA (BT9727_4969), murA2 (BT9727_5018).
(6) UDP-N-acetyl-3-(1-carboxyvinyl)-D-glucosamine => UDP-N-acetylmuramate. UDP-N-acetylmuramate + NAD+ <=> UDP-N-acetyl-3-(1-carboxyvinyl)-D-glucosamine + NADH + H+ (R03191, EC 1.3.1.98). Catalysed by UDP-N-acetylmuramate dehydrogenase: murB (BT9727_3651), murB (BT9727_4778). Alternatively: UDP-N-acetylmuramate + NADP+ <=> UDP-N-acetyl-3-(1-carboxyvinyl)-D-glucosamine + NADPH + H+ (R03192, EC 1.3.1.98). Catalysed by UDP-N-acetylmuramate dehydrogenase: murB.

Reaction sequence 2:
(1) alpha-D-Glucose => alpha-D-Glucose 6-phosphate. ATP + alpha-D-Glucose <=> ADP + alpha-D-Glucose 6-phosphate (R01786, EC 2.7.1.2). Catalysed by glucokinase: glcK (BT9727_4004).
(2) alpha-D-Glucose 6-phosphate <=> D-Glucose 1-phosphate. D-Glucose 1-phosphate <=> alpha-D-Glucose 6-phosphate (R00959, EC 5.4.2.2). Catalysed by phosphoglucomutase: manB (BT9727_4631).
(3) D-Glucose 1-phosphate <=> UDP-glucose. UTP + D-Glucose 1-phosphate <=> Diphosphate + UDP-glucose (R00289, EC 2.7.7.9). Catalysed by UTP--glucose-1-phosphate uridylyltransferase: gtaB (BT9727_4630), gtaB (BT9727_4956).

Reaction sequence 3 (genes listed for only part of it):
(1) D-Mannose => D-Mannose 6-phosphate. Reaction R01326. No gene is listed for this step.
(2) D-Mannose 6-phosphate <=> D-Mannose 1-phosphate (R01818, EC 5.4.2.8). Catalysed by mannose-1-phosphate guanylyltransferase / phosphomannomutase: BT9727_4007.
(3) D-Mannose 1-phosphate <=> GDP-mannose. GTP + D-Mannose 1-phosphate <=> Diphosphate + GDP-mannose (R00885, EC 2.7.7.13). Catalysed by mannose-1-phosphate guanylyltransferase / phosphomannomutase: BT9727_4007.

Further reactions:
- 1,6-Anhydro-N-acetyl-beta-muramate => N-Acetylmuramic acid 6-phosphate. ATP + 1,6-Anhydro-N-acetyl-beta-muramate + H2O <=> ADP + N-Acetylmuramic acid 6-phosphate (R12755, EC 2.7.1.170). Catalysed by anhydro-N-acetylmuramic acid kinase: BT9727_2256.
- UDP-glucose => UDP-glucuronate. UDP-glucose + H2O + 2 NAD+ <=> UDP-glucuronate + 2 NADH + 2 H+ (R00286, EC 1.1.1.22). Catalysed by UDPglucose 6-dehydrogenase: ugd (BT9727_4879).
- UDP-glucose <=> UDP-alpha-D-galactose (R00291, EC 5.1.3.2). Catalysed by UDP-glucose 4-epimerase: galE (BT9727_0248), galE (BT9727_0249), galE (BT9727_4945), galE (BT9727_5131).
- D-Glucosamine 6-phosphate => D-Fructose 6-phosphate. D-Glucosamine 6-phosphate + H2O <=> D-Fructose 6-phosphate + Ammonia (R00765, EC 3.5.99.6). Catalysed by glucosamine-6-phosphate deaminase: nagB (BT9727_3795).
- UDP-N-acetyl-alpha-D-glucosamine <=> UDP-N-acetyl-D-mannosamine (R00420, EC 5.1.3.14). Catalysed by UDP-N-acetylglucosamine 2-epimerase (non-hydrolysing): BT9727_4878.
- Chitin => N-Acetyl-D-glucosamine. Chitin + H2O <=> N-Acetyl-D-glucosamine + Chitin (R01206, EC 3.2.1.14). Catalysed by chitinase: chiA (BT9727_0362), chiA (BT9727_3469).
- N-Acetyl-D-glucosamine 6-phosphate => D-Glucosamine 6-phosphate. N-Acetyl-D-glucosamine 6-phosphate + H2O <=> D-Glucosamine 6-phosphate + Acetate (R02059, EC 3.5.1.25). Catalysed by N-acetylglucosamine-6-phosphate deacetylase: nagA (BT9727_3796).
- N-Acetyl-D-glucosamine => N-Acetyl-D-glucosamine 6-phosphate. Protein N(pi)-phospho-L-histidine + N-Acetyl-D-glucosamine <=> Protein histidine + N-Acetyl-D-glucosamine 6-phosphate (R05199, EC 2.7.1.193). Catalysed by sugar PTS system EIIA component: BT9727_5003; N-acetylglucosamine PTS system EIICBA or EIICB component: nagE (BT9727_0415).
- Chitin => Chitobiose. Chitin + H2O <=> Chitobiose + Chitin (R02334, EC 3.2.1.14). Catalysed by chitinase: chiA.
- N-Acetylmuramic acid 6-phosphate <=> N-Acetyl-D-glucosamine 6-phosphate. (R)-Lactate + N-Acetyl-D-glucosamine 6-phosphate <=> N-Acetylmuramic acid 6-phosphate + H2O (R08555, EC 4.2.1.126). Catalysed by N-acetylmuramic acid 6-phosphate etherase: BT9727_0732.
- N-Acetylmuramate => N-Acetylmuramic acid 6-phosphate. N-Acetylmuramate + Protein N(pi)-phospho-L-histidine <=> N-Acetylmuramic acid 6-phosphate + Protein histidine (R08559, EC 2.7.1.192). Catalysed by sugar PTS system EIIA component: BT9727_5003.
- alpha-D-Glucose 6-phosphate <=> beta-D-Fructose 6-phosphate (R02740, EC 5.3.1.9). Catalysed by glucose-6-phosphate isomerase: pgi (BT9727_4607).
- alpha-D-Glucose 6-phosphate <=> D-Fructose 6-phosphate (R13199, EC 5.3.1.9). Catalysed by glucose-6-phosphate isomerase: pgi.
- D-Glucose 1-phosphate <=> ADP-glucose. ATP + D-Glucose 1-phosphate <=> Diphosphate + ADP-glucose (R00948, EC 2.7.7.27). Catalysed by glucose-1-phosphate adenylyltransferase: glgD (BT9727_4597), glgC (BT9727_4598).
- D-Glucose 1-phosphate => dTDP-glucose. dTTP + D-Glucose 1-phosphate <=> Diphosphate + dTDP-glucose (R02328, EC 2.7.7.24). Catalysed by glucose-1-phosphate thymidylyltransferase: rfbA (BT9727_1115).
- D-Fructose => D-Fructose 6-phosphate. ATP + D-Fructose <=> ADP + D-Fructose 6-phosphate (R00760, EC 2.7.1.4). Catalysed by fructokinase: scrK (BT9727_0666).
- D-Glucose => alpha-D-Glucose 6-phosphate. Protein N(pi)-phospho-L-histidine + D-Glucose <=> Protein histidine + alpha-D-Glucose 6-phosphate (R02738, EC 2.7.1.199). Catalysed by sugar PTS system EIIA component: BT9727_5003; glucose PTS system EIICBA or EIICB component: ptsG (BT9727_3791).

Compounds on the reference map, across all species:
UDP-glucose; D-Glucose; UDP-N-acetyl-alpha-D-glucosamine; UDP-alpha-D-galactose; D-Fructose 6-phosphate; D-Fructose; GDP-mannose; D-Glucose 1-phosphate; CMP-N-acetylneuraminate; N-Acetyl-D-glucosamine; D-Mannose; UDP-glucuronate; D-Xylose; UDP-D-xylose; D-Glucuronate; UDP-N-acetyl-D-galactosamine; D-Arabinose; L-Arabinose; alpha-D-Glucose; N-Acetylneuraminate; D-Mannose 6-phosphate; GDP-L-fucose; D-Glucosamine; D-Galacturonate; D-Glucosamine 6-phosphate; N-Acetyl-D-glucosamine 6-phosphate; GDP-glucose; alpha-D-Galactose 1-phosphate; Chitin; ADP-glucose; CDP-glucose; UDP-D-galacturonate; D-Mannose 1-phosphate; N-Acetyl-D-mannosamine; alpha-D-Glucose 6-phosphate; Pectin; Chitosan; UDP-L-arabinose; GDP-D-mannuronate; alpha-D-Galactose; Ferricytochrome b5; Ferrocytochrome b5; L-Fucose; UDP-N-acetylmuramate; N-Acetyl-D-galactosamine; UDP-N-acetyl-D-mannosamine; CDP-4-dehydro-6-deoxy-D-glucose; GDP-4-dehydro-6-deoxy-D-mannose; UDP-apiose; Chitobiose; CDP-abequose; UDP-L-rhamnose; GDP-L-galactose; 1,4-beta-D-Xylan; Arabinan; N-Acetylmuramate; GDP-6-deoxy-D-talose; L-Fucose 1-phosphate; GDP-6-deoxy-D-mannose; N-Glycoloyl-neuraminate; CDP-3,6-dideoxy-D-glucose; CDP-3,6-dideoxy-D-mannose; CMP-N-glycoloylneuraminate; UDP-alpha-D-galactofuranose; beta-L-Arabinose 1-phosphate; 1-Phospho-alpha-D-galacturonate; UDP-4-dehydro-6-deoxy-D-glucose; N-Acetyl-D-mannosamine 6-phosphate; CDP-4-dehydro-3,6-dideoxy-D-glucose; N-Acetyl-alpha-D-glucosamine 1-phosphate; UDP-N-acetyl-2-amino-2-deoxy-D-glucuronate; UDP-2-acetamido-4-dehydro-2,6-dideoxyglucose; UDP-2-acetamido-4-amino-2,4,6-trideoxy-alpha-D-glucose; UDP-N-acetyl-3-(1-carboxyvinyl)-D-glucosamine; D-Glucuronate 1-phosphate; D-Glucosaminide; alpha-D-Glucosamine 1-phosphate; UDP-N-acetyl-D-mannosaminouronate; N-Acetylneuraminate 9-phosphate; D-Galactosamine 6-phosphate; UDP-6-sulfoquinovose; UDP-N-acetyl-D-galactosaminuronic acid; GDP-L-gulose; UDP-L-Ara4N; UDP-L-Ara4FN; UDP-L-Ara4O; Undecaprenyl phosphate alpha-L-Ara4FN; Undecaprenyl phosphate alpha-L-Ara4N; alpha-D-Arabinopyranose 1-phosphate; N-Acetylmuramic acid 6-phosphate; GDP-D-arabinopyranose; CDP-4-dehydro-3,6-dideoxy-D-glucose epimer; CDP-ascarylose; UDP-4-keto-rhamnose; N-Acetyl-alpha-D-galactosamine 1-phosphate; UDP-L-arabinofuranose; UDP-2,3-diacetamido-2,3-dideoxy-alpha-D-glucuronate; UDP-2,3-diacetamido-2,3-dideoxy-alpha-D-mannuronate; 1,6-Anhydro-N-acetyl-beta-muramate; UDP-2-acetamido-2,6-dideoxy-beta-L-arabino-hexos-4-ulose; UDP-4-amino-4,6-dideoxy-N-acetyl-beta-L-altrosamine; UDP-2,4-bis(acetamido)-2,4,6-trideoxy-beta-L-altropyranose; 2,4-Bis(acetamido)-2,4,6-trideoxy-beta-L-altropyranose; Pseudaminic acid; CMP-pseudaminic acid; UDP-N,N'-diacetylbacillosamine; UDP-2-acetamido-3-amino-2,3-dideoxy-alpha-D-glucuronate; UDP-2-acetamido-2-deoxy-alpha-D-ribo-hex-3-uluronate; N,N'-Diacetyllegionaminate; CMP-N,N'-diacetyllegionaminate; 2,4-Diacetamido-2,4,6-trideoxy-D-mannopyranose; GDP-4-amino-4,6-dideoxy-alpha-D-mannose; GDP-4-acetamido-4,6-dideoxy-alpha-D-mannose; 3-Deoxy-D-glycero-D-galacto-non-2-ulopyranosonate; N-Acetylmuramic acid alpha-1-phosphate; 3-Deoxy-D-glycero-D-galacto-non-2-ulopyranosonate 9-phosphate; CMP-3-deoxy-D-glycero-D-galacto-non-2-ulopyranosonate; alpha-D-Galactosamine 1-phosphate; UDP-N-acetyl-alpha-D-xylosamine

The pathway described above: Amino sugar and nucleotide sugar metabolism - Bacillus thuringiensis serovar konkukian 97-27
KEGG pathway btk00520
Class: Metabolism > Carbohydrate metabolism

Modules complete in this genome:
- UDP-Glc biosynthesis, Glc => UDP-Glc (M00549)
- UDP-GlcNAc biosynthesis, prokaryotes, Fru-6P => UDP-GlcNAc (M00909)
- UDP-MurNAc biosynthesis, Fru-6P => UDP-MurNAc (M00995)

Related pathways:
- Glycolysis / Gluconeogenesis; Pentose and glucuronate interconversions; Fructose and mannose metabolism; Galactose metabolism; Ascorbate and aldarate metabolism; Starch and sucrose metabolism; Polyketide sugar unit biosynthesis; Acarbose and validamycin biosynthesis; Peptidoglycan biosynthesis
